Chemokine signaling (part 2 of 2)
Rattus norvegicus pathway, WikiPathways WP3929
This pathway was inferred from Mus musculus pathway "Chemokine signaling pathway", WP2292 revision 89521, with a 91.0% conversion rate.
Classified as: chemokine mediated signaling pathway

- Lyn: Original kegg element: gene;7;mmu:12988 mmu:14191 mmu:15162 mmu:17096 mmu:666513
- Prkacb: Original kegg element: gene;40;mmu:18747 mmu:18749 mmu:19108
- Adcy5: Original kegg element: gene;30;mmu:104110 mmu:104111 mmu:11512 mmu:11513 mmu:11514 mmu:11515 mmu:210044 mmu:224129 mmu:432530
- Ccr3: Original kegg element: gene;1;mmu:12145 mmu:12458 mmu:12765 mmu:12766 mmu:12767 mmu:12768 mmu:12769 mmu:12770 mmu:12771 mmu:12772 mmu:12773 mmu:12774 mmu:12775 mmu:12776 mmu:12777 mmu:13051 mmu:227288 mmu:23832 mmu:80901
- Xcr1: Original kegg element: gene;1;mmu:12145 mmu:12458 mmu:12765 mmu:12766 mmu:12767 mmu:12768 mmu:12769 mmu:12770 mmu:12771 mmu:12772 mmu:12773 mmu:12774 mmu:12775 mmu:12776 mmu:12777 mmu:13051 mmu:227288 mmu:23832 mmu:80901
- Pxn: Original kegg element: gene;8;mmu:19303
- Ubiquitin mediated proteolysis: Original kegg element: map;49;path:mmu04120
- Shc1: Original kegg element: gene;16;mmu:20416 mmu:20418 mmu:216148 mmu:271849
- Ccr10: Original kegg element: gene;1;mmu:12145 mmu:12458 mmu:12765 mmu:12766 mmu:12767 mmu:12768 mmu:12769 mmu:12770 mmu:12771 mmu:12772 mmu:12773 mmu:12774 mmu:12775 mmu:12776 mmu:12777 mmu:13051 mmu:227288 mmu:23832 mmu:80901
- Gng11: Original kegg element: gene;18;mmu:100042311 mmu:100043318 mmu:100043507 mmu:100503710 mmu:14688 mmu:14693 mmu:14695 mmu:14696 mmu:14697 mmu:14699 mmu:14700 mmu:14701 mmu:14702 mmu:14704 mmu:14706 mmu:14707 mmu:14708 mmu:14709 mmu:14710 mmu:436049 mmu:64337 mmu:66066
- PF4: Original kegg element: gene;2;mmu:100039053 mmu:100039863 mmu:100504977 mmu:14825 mmu:15945 mmu:16963 mmu:17329 mmu:18829 mmu:20290 mmu:20292 mmu:20293 mmu:20295 mmu:20296 mmu:20297 mmu:20299 mmu:20300 mmu:20301 mmu:20302 mmu:20303 mmu:20304 mmu:20305 mmu:20306 mmu:20307 mmu:20308 mmu:20309 mmu:20310 mmu:20311 mmu:20312 mmu:20315 mmu:24047 mmu:541307 mmu:55985 mmu:56066 mmu:56221 mmu:56744 mmu:56838 mmu:57266 mmu:57349 mmu:65956 mmu:66102
- Gm12844: Original kegg element: gene;9;mmu:11848 mmu:433749
- Jak3: Original kegg element: gene;3;mmu:16452 mmu:16453
- Pak1: Original kegg element: gene;42;mmu:18479
- Wasl: Original kegg element: gene;33;mmu:22376 mmu:73178
- CXCL5: Original kegg element: gene;2;mmu:100039053 mmu:100039863 mmu:100504977 mmu:14825 mmu:15945 mmu:16963 mmu:17329 mmu:18829 mmu:20290 mmu:20292 mmu:20293 mmu:20295 mmu:20296 mmu:20297 mmu:20299 mmu:20300 mmu:20301 mmu:20302 mmu:20303 mmu:20304 mmu:20305 mmu:20306 mmu:20307 mmu:20308 mmu:20309 mmu:20310 mmu:20311 mmu:20312 mmu:20315 mmu:24047 mmu:541307 mmu:55985 mmu:56066 mmu:56221 mmu:56744 mmu:56838 mmu:57266 mmu:57349 mmu:65956 mmu:66102
- Bcar1: Original kegg element: gene;20;mmu:12927
- GNG2: Original kegg element: gene;18;mmu:100042311 mmu:100043318 mmu:100043507 mmu:100503710 mmu:14688 mmu:14693 mmu:14695 mmu:14696 mmu:14697 mmu:14699 mmu:14700 mmu:14701 mmu:14702 mmu:14704 mmu:14706 mmu:14707 mmu:14708 mmu:14709 mmu:14710 mmu:436049 mmu:64337 mmu:66066
- Rasgrp2: Original kegg element: gene;31;mmu:19395
- Stat4: Original kegg element: gene;43;mmu:20846 mmu:20847 mmu:20848 mmu:20851
- Shc3: Original kegg element: gene;16;mmu:20416 mmu:20418 mmu:216148 mmu:271849
- Pik3cb: Original kegg element: gene;10;mmu:18706 mmu:18707 mmu:18708 mmu:18709 mmu:18710 mmu:30955 mmu:320207 mmu:74769
- Ccl2: Original kegg element: gene;2;mmu:100039053 mmu:100039863 mmu:100504977 mmu:14825 mmu:15945 mmu:16963 mmu:17329 mmu:18829 mmu:20290 mmu:20292 mmu:20293 mmu:20295 mmu:20296 mmu:20297 mmu:20299 mmu:20300 mmu:20301 mmu:20302 mmu:20303 mmu:20304 mmu:20305 mmu:20306 mmu:20307 mmu:20308 mmu:20309 mmu:20310 mmu:20311 mmu:20312 mmu:20315 mmu:24047 mmu:541307 mmu:55985 mmu:56066 mmu:56221 mmu:56744 mmu:56838 mmu:57266 mmu:57349 mmu:65956 mmu:66102
- Pik3cd: Original kegg element: gene;10;mmu:18706 mmu:18707 mmu:18708 mmu:18709 mmu:18710 mmu:30955 mmu:320207 mmu:74769
- Ccr7: Original kegg element: gene;1;mmu:12145 mmu:12458 mmu:12765 mmu:12766 mmu:12767 mmu:12768 mmu:12769 mmu:12770 mmu:12771 mmu:12772 mmu:12773 mmu:12774 mmu:12775 mmu:12776 mmu:12777 mmu:13051 mmu:227288 mmu:23832 mmu:80901
- Leukocyte transendothelial migration: Original kegg element: map;15;path:mmu04670
- Gsk3a: Original kegg element: gene;60;mmu:56637 mmu:606496
- Grk2: Original kegg element: gene;23;mmu:110355 mmu:14772 mmu:14773 mmu:24013 mmu:26385
- Vav1: Original kegg element: gene;27;mmu:22324 mmu:22325 mmu:57257
- Stat2: Original kegg element: gene;43;mmu:20846 mmu:20847 mmu:20848 mmu:20851
- Ccl11: Original kegg element: gene;2;mmu:100039053 mmu:100039863 mmu:100504977 mmu:14825 mmu:15945 mmu:16963 mmu:17329 mmu:18829 mmu:20290 mmu:20292 mmu:20293 mmu:20295 mmu:20296 mmu:20297 mmu:20299 mmu:20300 mmu:20301 mmu:20302 mmu:20303 mmu:20304 mmu:20305 mmu:20306 mmu:20307 mmu:20308 mmu:20309 mmu:20310 mmu:20311 mmu:20312 mmu:20315 mmu:24047 mmu:541307 mmu:55985 mmu:56066 mmu:56221 mmu:56744 mmu:56838 mmu:57266 mmu:57349 mmu:65956 mmu:66102
- Grk6: Original kegg element: gene;23;mmu:110355 mmu:14772 mmu:14773 mmu:24013 mmu:26385
- Plcb3: Original kegg element: gene;11;mmu:18795 mmu:18796 mmu:18797 mmu:18798
- Cxcl9: Original kegg element: gene;2;mmu:100039053 mmu:100039863 mmu:100504977 mmu:14825 mmu:15945 mmu:16963 mmu:17329 mmu:18829 mmu:20290 mmu:20292 mmu:20293 mmu:20295 mmu:20296 mmu:20297 mmu:20299 mmu:20300 mmu:20301 mmu:20302 mmu:20303 mmu:20304 mmu:20305 mmu:20306 mmu:20307 mmu:20308 mmu:20309 mmu:20310 mmu:20311 mmu:20312 mmu:20315 mmu:24047 mmu:541307 mmu:55985 mmu:56066 mmu:56221 mmu:56744 mmu:56838 mmu:57266 mmu:57349 mmu:65956 mmu:66102
- SHC2: Original kegg element: gene;16;mmu:20416 mmu:20418 mmu:216148 mmu:271849
- Pik3r5: Original kegg element: gene;10;mmu:18706 mmu:18707 mmu:18708 mmu:18709 mmu:18710 mmu:30955 mmu:320207 mmu:74769
- Cxcr6: Original kegg element: gene;1;mmu:12145 mmu:12458 mmu:12765 mmu:12766 mmu:12767 mmu:12768 mmu:12769 mmu:12770 mmu:12771 mmu:12772 mmu:12773 mmu:12774 mmu:12775 mmu:12776 mmu:12777 mmu:13051 mmu:227288 mmu:23832 mmu:80901
- Cxcl14: Original kegg element: gene;2;mmu:100039053 mmu:100039863 mmu:100504977 mmu:14825 mmu:15945 mmu:16963 mmu:17329 mmu:18829 mmu:20290 mmu:20292 mmu:20293 mmu:20295 mmu:20296 mmu:20297 mmu:20299 mmu:20300 mmu:20301 mmu:20302 mmu:20303 mmu:20304 mmu:20305 mmu:20306 mmu:20307 mmu:20308 mmu:20309 mmu:20310 mmu:20311 mmu:20312 mmu:20315 mmu:24047 mmu:541307 mmu:55985 mmu:56066 mmu:56221 mmu:56744 mmu:56838 mmu:57266 mmu:57349 mmu:65956 mmu:66102
- Ccl8: Original kegg element: gene;2;mmu:100039053 mmu:100039863 mmu:100504977 mmu:14825 mmu:15945 mmu:16963 mmu:17329 mmu:18829 mmu:20290 mmu:20292 mmu:20293 mmu:20295 mmu:20296 mmu:20297 mmu:20299 mmu:20300 mmu:20301 mmu:20302 mmu:20303 mmu:20304 mmu:20305 mmu:20306 mmu:20307 mmu:20308 mmu:20309 mmu:20310 mmu:20311 mmu:20312 mmu:20315 mmu:24047 mmu:541307 mmu:55985 mmu:56066 mmu:56221 mmu:56744 mmu:56838 mmu:57266 mmu:57349 mmu:65956 mmu:66102
- Gnai3: Original kegg element: gene;17;mmu:14677 mmu:14678 mmu:14679
- Stat5b: Original kegg element: gene;43;mmu:20846 mmu:20847 mmu:20848 mmu:20851
- Ccr4: Original kegg element: gene;1;mmu:12145 mmu:12458 mmu:12765 mmu:12766 mmu:12767 mmu:12768 mmu:12769 mmu:12770 mmu:12771 mmu:12772 mmu:12773 mmu:12774 mmu:12775 mmu:12776 mmu:12777 mmu:13051 mmu:227288 mmu:23832 mmu:80901
- Shc4: Original kegg element: gene;16;mmu:20416 mmu:20418 mmu:216148 mmu:271849
- GNG7: Original kegg element: gene;18;mmu:100042311 mmu:100043318 mmu:100043507 mmu:100503710 mmu:14688 mmu:14693 mmu:14695 mmu:14696 mmu:14697 mmu:14699 mmu:14700 mmu:14701 mmu:14702 mmu:14704 mmu:14706 mmu:14707 mmu:14708 mmu:14709 mmu:14710 mmu:436049 mmu:64337 mmu:66066
- Cxcr4: Original kegg element: gene;1;mmu:12145 mmu:12458 mmu:12765 mmu:12766 mmu:12767 mmu:12768 mmu:12769 mmu:12770 mmu:12771 mmu:12772 mmu:12773 mmu:12774 mmu:12775 mmu:12776 mmu:12777 mmu:13051 mmu:227288 mmu:23832 mmu:80901
- GNB1: Original kegg element: gene;18;mmu:100042311 mmu:100043318 mmu:100043507 mmu:100503710 mmu:14688 mmu:14693 mmu:14695 mmu:14696 mmu:14697 mmu:14699 mmu:14700 mmu:14701 mmu:14702 mmu:14704 mmu:14706 mmu:14707 mmu:14708 mmu:14709 mmu:14710 mmu:436049 mmu:64337 mmu:66066
- Mapk1: Original kegg element: gene;44;mmu:26413 mmu:26417
- Prkcz: Original kegg element: gene;52;mmu:18762
- Gm4356: Original kegg element: gene;18;mmu:100042311 mmu:100043318 mmu:100043507 mmu:100503710 mmu:14688 mmu:14693 mmu:14695 mmu:14696 mmu:14697 mmu:14699 mmu:14700 mmu:14701 mmu:14702 mmu:14704 mmu:14706 mmu:14707 mmu:14708 mmu:14709 mmu:14710 mmu:436049 mmu:64337 mmu:66066
- Itk: Original kegg element: gene;28;mmu:16428
- Regulation of actin cytoskeleton: Original kegg element: map;4;path:mmu04810
- Grb2: Original kegg element: gene;19;mmu:14784
- Pik3ca: Original kegg element: gene;10;mmu:18706 mmu:18707 mmu:18708 mmu:18709 mmu:18710 mmu:30955 mmu:320207 mmu:74769
- Rock1: Original kegg element: gene;25;mmu:19877 mmu:19878
- Prkx: Original kegg element: gene;40;mmu:18747 mmu:18749 mmu:19108
- Rock2: Original kegg element: gene;25;mmu:19877 mmu:19878
- Ccl21: Original kegg element: gene;2;mmu:100039053 mmu:100039863 mmu:100504977 mmu:14825 mmu:15945 mmu:16963 mmu:17329 mmu:18829 mmu:20290 mmu:20292 mmu:20293 mmu:20295 mmu:20296 mmu:20297 mmu:20299 mmu:20300 mmu:20301 mmu:20302 mmu:20303 mmu:20304 mmu:20305 mmu:20306 mmu:20307 mmu:20308 mmu:20309 mmu:20310 mmu:20311 mmu:20312 mmu:20315 mmu:24047 mmu:541307 mmu:55985 mmu:56066 mmu:56221 mmu:56744 mmu:56838 mmu:57266 mmu:57349 mmu:65956 mmu:66102
- Rela: Original kegg element: gene;53;mmu:18033 mmu:19697
- Sos1: Original kegg element: gene;58;mmu:20662 mmu:20663
- Cxcr3: Original kegg element: gene;1;mmu:12145 mmu:12458 mmu:12765 mmu:12766 mmu:12767 mmu:12768 mmu:12769 mmu:12770 mmu:12771 mmu:12772 mmu:12773 mmu:12774 mmu:12775 mmu:12776 mmu:12777 mmu:13051 mmu:227288 mmu:23832 mmu:80901
- Gng12: Original kegg element: gene;18;mmu:100042311 mmu:100043318 mmu:100043507 mmu:100503710 mmu:14688 mmu:14693 mmu:14695 mmu:14696 mmu:14697 mmu:14699 mmu:14700 mmu:14701 mmu:14702 mmu:14704 mmu:14706 mmu:14707 mmu:14708 mmu:14709 mmu:14710 mmu:436049 mmu:64337 mmu:66066
- guanine nucleotide-binding protein G(I)/G(S)/G(O) subunit gamma-12-like: Original kegg element: gene;18;mmu:100042311 mmu:100043318 mmu:100043507 mmu:100503710 mmu:14688 mmu:14693 mmu:14695 mmu:14696 mmu:14697 mmu:14699 mmu:14700 mmu:14701 mmu:14702 mmu:14704 mmu:14706 mmu:14707 mmu:14708 mmu:14709 mmu:14710 mmu:436049 mmu:64337 mmu:66066
- Gng8: Original kegg element: gene;18;mmu:100042311 mmu:100043318 mmu:100043507 mmu:100503710 mmu:14688 mmu:14693 mmu:14695 mmu:14696 mmu:14697 mmu:14699 mmu:14700 mmu:14701 mmu:14702 mmu:14704 mmu:14706 mmu:14707 mmu:14708 mmu:14709 mmu:14710 mmu:436049 mmu:64337 mmu:66066
- Adcy7: Original kegg element: gene;30;mmu:104110 mmu:104111 mmu:11512 mmu:11513 mmu:11514 mmu:11515 mmu:210044 mmu:224129 mmu:432530
- RAP1A: Original kegg element: gene;32;mmu:109905 mmu:215449
- KRAS: Original kegg element: gene;46;mmu:15461 mmu:16653 mmu:18176
- Xcl1: Original kegg element: gene;2;mmu:100039053 mmu:100039863 mmu:100504977 mmu:14825 mmu:15945 mmu:16963 mmu:17329 mmu:18829 mmu:20290 mmu:20292 mmu:20293 mmu:20295 mmu:20296 mmu:20297 mmu:20299 mmu:20300 mmu:20301 mmu:20302 mmu:20303 mmu:20304 mmu:20305 mmu:20306 mmu:20307 mmu:20308 mmu:20309 mmu:20310 mmu:20311 mmu:20312 mmu:20315 mmu:24047 mmu:541307 mmu:55985 mmu:56066 mmu:56221 mmu:56744 mmu:56838 mmu:57266 mmu:57349 mmu:65956 mmu:66102
- Sos2: Original kegg element: gene;58;mmu:20662 mmu:20663
- Plcb2: Original kegg element: gene;11;mmu:18795 mmu:18796 mmu:18797 mmu:18798
- Akt2: Original kegg element: gene;45;mmu:11651 mmu:11652 mmu:23797
- Ccr2: Original kegg element: gene;1;mmu:12145 mmu:12458 mmu:12765 mmu:12766 mmu:12767 mmu:12768 mmu:12769 mmu:12770 mmu:12771 mmu:12772 mmu:12773 mmu:12774 mmu:12775 mmu:12776 mmu:12777 mmu:13051 mmu:227288 mmu:23832 mmu:80901
- Cxcl12: Original kegg element: gene;2;mmu:100039053 mmu:100039863 mmu:100504977 mmu:14825 mmu:15945 mmu:16963 mmu:17329 mmu:18829 mmu:20290 mmu:20292 mmu:20293 mmu:20295 mmu:20296 mmu:20297 mmu:20299 mmu:20300 mmu:20301 mmu:20302 mmu:20303 mmu:20304 mmu:20305 mmu:20306 mmu:20307 mmu:20308 mmu:20309 mmu:20310 mmu:20311 mmu:20312 mmu:20315 mmu:24047 mmu:541307 mmu:55985 mmu:56066 mmu:56221 mmu:56744 mmu:56838 mmu:57266 mmu:57349 mmu:65956 mmu:66102
- CXCL3: Original kegg element: gene;2;mmu:100039053 mmu:100039863 mmu:100504977 mmu:14825 mmu:15945 mmu:16963 mmu:17329 mmu:18829 mmu:20290 mmu:20292 mmu:20293 mmu:20295 mmu:20296 mmu:20297 mmu:20299 mmu:20300 mmu:20301 mmu:20302 mmu:20303 mmu:20304 mmu:20305 mmu:20306 mmu:20307 mmu:20308 mmu:20309 mmu:20310 mmu:20311 mmu:20312 mmu:20315 mmu:24047 mmu:541307 mmu:55985 mmu:56066 mmu:56221 mmu:56744 mmu:56838 mmu:57266 mmu:57349 mmu:65956 mmu:66102
- Ncf1: Original kegg element: gene;38;mmu:17969
- Gngt1: Original kegg element: gene;18;mmu:100042311 mmu:100043318 mmu:100043507 mmu:100503710 mmu:14688 mmu:14693 mmu:14695 mmu:14696 mmu:14697 mmu:14699 mmu:14700 mmu:14701 mmu:14702 mmu:14704 mmu:14706 mmu:14707 mmu:14708 mmu:14709 mmu:14710 mmu:436049 mmu:64337 mmu:66066
- Cxcl10: Original kegg element: gene;2;mmu:100039053 mmu:100039863 mmu:100504977 mmu:14825 mmu:15945 mmu:16963 mmu:17329 mmu:18829 mmu:20290 mmu:20292 mmu:20293 mmu:20295 mmu:20296 mmu:20297 mmu:20299 mmu:20300 mmu:20301 mmu:20302 mmu:20303 mmu:20304 mmu:20305 mmu:20306 mmu:20307 mmu:20308 mmu:20309 mmu:20310 mmu:20311 mmu:20312 mmu:20315 mmu:24047 mmu:541307 mmu:55985 mmu:56066 mmu:56221 mmu:56744 mmu:56838 mmu:57266 mmu:57349 mmu:65956 mmu:66102
- Ccl24: Original kegg element: gene;2;mmu:100039053 mmu:100039863 mmu:100504977 mmu:14825 mmu:15945 mmu:16963 mmu:17329 mmu:18829 mmu:20290 mmu:20292 mmu:20293 mmu:20295 mmu:20296 mmu:20297 mmu:20299 mmu:20300 mmu:20301 mmu:20302 mmu:20303 mmu:20304 mmu:20305 mmu:20306 mmu:20307 mmu:20308 mmu:20309 mmu:20310 mmu:20311 mmu:20312 mmu:20315 mmu:24047 mmu:541307 mmu:55985 mmu:56066 mmu:56221 mmu:56744 mmu:56838 mmu:57266 mmu:57349 mmu:65956 mmu:66102
- Grk4: Original kegg element: gene;23;mmu:110355 mmu:14772 mmu:14773 mmu:24013 mmu:26385
- Ccr6: Original kegg element: gene;1;mmu:12145 mmu:12458 mmu:12765 mmu:12766 mmu:12767 mmu:12768 mmu:12769 mmu:12770 mmu:12771 mmu:12772 mmu:12773 mmu:12774 mmu:12775 mmu:12776 mmu:12777 mmu:13051 mmu:227288 mmu:23832 mmu:80901
- Ccl3: Original kegg element: gene;2;mmu:100039053 mmu:100039863 mmu:100504977 mmu:14825 mmu:15945 mmu:16963 mmu:17329 mmu:18829 mmu:20290 mmu:20292 mmu:20293 mmu:20295 mmu:20296 mmu:20297 mmu:20299 mmu:20300 mmu:20301 mmu:20302 mmu:20303 mmu:20304 mmu:20305 mmu:20306 mmu:20307 mmu:20308 mmu:20309 mmu:20310 mmu:20311 mmu:20312 mmu:20315 mmu:24047 mmu:541307 mmu:55985 mmu:56066 mmu:56221 mmu:56744 mmu:56838 mmu:57266 mmu:57349 mmu:65956 mmu:66102
- Akt3: Original kegg element: gene;45;mmu:11651 mmu:11652 mmu:23797
- Ccr9: Original kegg element: gene;1;mmu:12145 mmu:12458 mmu:12765 mmu:12766 mmu:12767 mmu:12768 mmu:12769 mmu:12770 mmu:12771 mmu:12772 mmu:12773 mmu:12774 mmu:12775 mmu:12776 mmu:12777 mmu:13051 mmu:227288 mmu:23832 mmu:80901
- Plcb1: Original kegg element: gene;11;mmu:18795 mmu:18796 mmu:18797 mmu:18798
- Ikbkb: Original kegg element: gene;54;mmu:12675 mmu:16150 mmu:16151
- AABR07039356.1 (Hrasl1): Original kegg element: gene;46;mmu:15461 mmu:16653 mmu:18176
- Ccl28: Original kegg element: gene;2;mmu:100039053 mmu:100039863 mmu:100504977 mmu:14825 mmu:15945 mmu:16963 mmu:17329 mmu:18829 mmu:20290 mmu:20292 mmu:20293 mmu:20295 mmu:20296 mmu:20297 mmu:20299 mmu:20300 mmu:20301 mmu:20302 mmu:20303 mmu:20304 mmu:20305 mmu:20306 mmu:20307 mmu:20308 mmu:20309 mmu:20310 mmu:20311 mmu:20312 mmu:20315 mmu:24047 mmu:541307 mmu:55985 mmu:56066 mmu:56221 mmu:56744 mmu:56838 mmu:57266 mmu:57349 mmu:65956 mmu:66102
- Pard3: Original kegg element: gene;35;mmu:93742
- Tiam2: Original kegg element: gene;37;mmu:21844 mmu:24001
- Akt1: Original kegg element: gene;45;mmu:11651 mmu:11652 mmu:23797
- Cxcr2: Original kegg element: gene;1;mmu:12145 mmu:12458 mmu:12765 mmu:12766 mmu:12767 mmu:12768 mmu:12769 mmu:12770 mmu:12771 mmu:12772 mmu:12773 mmu:12774 mmu:12775 mmu:12776 mmu:12777 mmu:13051 mmu:227288 mmu:23832 mmu:80901
- Cxcl15: Original kegg element: gene;2;mmu:100039053 mmu:100039863 mmu:100504977 mmu:14825 mmu:15945 mmu:16963 mmu:17329 mmu:18829 mmu:20290 mmu:20292 mmu:20293 mmu:20295 mmu:20296 mmu:20297 mmu:20299 mmu:20300 mmu:20301 mmu:20302 mmu:20303 mmu:20304 mmu:20305 mmu:20306 mmu:20307 mmu:20308 mmu:20309 mmu:20310 mmu:20311 mmu:20312 mmu:20315 mmu:24047 mmu:541307 mmu:55985 mmu:56066 mmu:56221 mmu:56744 mmu:56838 mmu:57266 mmu:57349 mmu:65956 mmu:66102
- Vav3: Original kegg element: gene;27;mmu:22324 mmu:22325 mmu:57257
- Nras: Original kegg element: gene;46;mmu:15461 mmu:16653 mmu:18176
- Fgr: Original kegg element: gene;7;mmu:12988 mmu:14191 mmu:15162 mmu:17096 mmu:666513
- Ptk2b: Original kegg element: gene;41;mmu:19229
- Gnb4: Original kegg element: gene;18;mmu:100042311 mmu:100043318 mmu:100043507 mmu:100503710 mmu:14688 mmu:14693 mmu:14695 mmu:14696 mmu:14697 mmu:14699 mmu:14700 mmu:14701 mmu:14702 mmu:14704 mmu:14706 mmu:14707 mmu:14708 mmu:14709 mmu:14710 mmu:436049 mmu:64337 mmu:66066
- Was: Original kegg element: gene;33;mmu:22376 mmu:73178
- Ccl19: Original kegg element: gene;2;mmu:100039053 mmu:100039863 mmu:100504977 mmu:14825 mmu:15945 mmu:16963 mmu:17329 mmu:18829 mmu:20290 mmu:20292 mmu:20293 mmu:20295 mmu:20296 mmu:20297 mmu:20299 mmu:20300 mmu:20301 mmu:20302 mmu:20303 mmu:20304 mmu:20305 mmu:20306 mmu:20307 mmu:20308 mmu:20309 mmu:20310 mmu:20311 mmu:20312 mmu:20315 mmu:24047 mmu:541307 mmu:55985 mmu:56066 mmu:56221 mmu:56744 mmu:56838 mmu:57266 mmu:57349 mmu:65956 mmu:66102
- Prkcz: Original kegg element: gene;36;mmu:18762
- CCL25: Original kegg element: gene;2;mmu:100039053 mmu:100039863 mmu:100504977 mmu:14825 mmu:15945 mmu:16963 mmu:17329 mmu:18829 mmu:20290 mmu:20292 mmu:20293 mmu:20295 mmu:20296 mmu:20297 mmu:20299 mmu:20300 mmu:20301 mmu:20302 mmu:20303 mmu:20304 mmu:20305 mmu:20306 mmu:20307 mmu:20308 mmu:20309 mmu:20310 mmu:20311 mmu:20312 mmu:20315 mmu:24047 mmu:541307 mmu:55985 mmu:56066 mmu:56221 mmu:56744 mmu:56838 mmu:57266 mmu:57349 mmu:65956 mmu:66102
- MAPK3: Original kegg element: gene;44;mmu:26413 mmu:26417
- Adcy3: Original kegg element: gene;30;mmu:104110 mmu:104111 mmu:11512 mmu:11513 mmu:11514 mmu:11515 mmu:210044 mmu:224129 mmu:432530
- Grk1: Original kegg element: gene;23;mmu:110355 mmu:14772 mmu:14773 mmu:24013 mmu:26385
- Adcy4: Original kegg element: gene;30;mmu:104110 mmu:104111 mmu:11512 mmu:11513 mmu:11514 mmu:11515 mmu:210044 mmu:224129 mmu:432530
- Adcy8: Original kegg element: gene;30;mmu:104110 mmu:104111 mmu:11512 mmu:11513 mmu:11514 mmu:11515 mmu:210044 mmu:224129 mmu:432530
- Gm3785: Original kegg element: gene;18;mmu:100042311 mmu:100043318 mmu:100043507 mmu:100503710 mmu:14688 mmu:14693 mmu:14695 mmu:14696 mmu:14697 mmu:14699 mmu:14700 mmu:14701 mmu:14702 mmu:14704 mmu:14706 mmu:14707 mmu:14708 mmu:14709 mmu:14710 mmu:436049 mmu:64337 mmu:66066
- GNG13: Original kegg element: gene;18;mmu:100042311 mmu:100043318 mmu:100043507 mmu:100503710 mmu:14688 mmu:14693 mmu:14695 mmu:14696 mmu:14697 mmu:14699 mmu:14700 mmu:14701 mmu:14702 mmu:14704 mmu:14706 mmu:14707 mmu:14708 mmu:14709 mmu:14710 mmu:436049 mmu:64337 mmu:66066
- Jak-STAT signaling pathway: Original kegg element: map;26;path:mmu04630
- Rhoa: Original kegg element: gene;9;mmu:11848 mmu:433749
- Elmo1: Original kegg element: gene;21;mmu:140580
- c-C motif chemokine 12-like: Original kegg element: gene;2;mmu:100039053 mmu:100039863 mmu:100504977 mmu:14825 mmu:15945 mmu:16963 mmu:17329 mmu:18829 mmu:20290 mmu:20292 mmu:20293 mmu:20295 mmu:20296 mmu:20297 mmu:20299 mmu:20300 mmu:20301 mmu:20302 mmu:20303 mmu:20304 mmu:20305 mmu:20306 mmu:20307 mmu:20308 mmu:20309 mmu:20310 mmu:20311 mmu:20312 mmu:20315 mmu:24047 mmu:541307 mmu:55985 mmu:56066 mmu:56221 mmu:56744 mmu:56838 mmu:57266 mmu:57349 mmu:65956 mmu:66102
- Hck: Original kegg element: gene;7;mmu:12988 mmu:14191 mmu:15162 mmu:17096 mmu:666513
- Cxcl13: Original kegg element: gene;2;mmu:100039053 mmu:100039863 mmu:100504977 mmu:14825 mmu:15945 mmu:16963 mmu:17329 mmu:18829 mmu:20290 mmu:20292 mmu:20293 mmu:20295 mmu:20296 mmu:20297 mmu:20299 mmu:20300 mmu:20301 mmu:20302 mmu:20303 mmu:20304 mmu:20305 mmu:20306 mmu:20307 mmu:20308 mmu:20309 mmu:20310 mmu:20311 mmu:20312 mmu:20315 mmu:24047 mmu:541307 mmu:55985 mmu:56066 mmu:56221 mmu:56744 mmu:56838 mmu:57266 mmu:57349 mmu:65956 mmu:66102
- Gnai1: Original kegg element: gene;17;mmu:14677 mmu:14678 mmu:14679
- NFKBIA: Original kegg element: gene;55;mmu:18035 mmu:18036
- Stat3: Original kegg element: gene;43;mmu:20846 mmu:20847 mmu:20848 mmu:20851
- Cxcr5: Original kegg element: gene;1;mmu:12145 mmu:12458 mmu:12765 mmu:12766 mmu:12767 mmu:12768 mmu:12769 mmu:12770 mmu:12771 mmu:12772 mmu:12773 mmu:12774 mmu:12775 mmu:12776 mmu:12777 mmu:13051 mmu:227288 mmu:23832 mmu:80901
- Ccl26: Original kegg element: gene;2;mmu:100039053 mmu:100039863 mmu:100504977 mmu:14825 mmu:15945 mmu:16963 mmu:17329 mmu:18829 mmu:20290 mmu:20292 mmu:20293 mmu:20295 mmu:20296 mmu:20297 mmu:20299 mmu:20300 mmu:20301 mmu:20302 mmu:20303 mmu:20304 mmu:20305 mmu:20306 mmu:20307 mmu:20308 mmu:20309 mmu:20310 mmu:20311 mmu:20312 mmu:20315 mmu:24047 mmu:541307 mmu:55985 mmu:56066 mmu:56221 mmu:56744 mmu:56838 mmu:57266 mmu:57349 mmu:65956 mmu:66102
- Adcy9: Original kegg element: gene;30;mmu:104110 mmu:104111 mmu:11512 mmu:11513 mmu:11514 mmu:11515 mmu:210044 mmu:224129 mmu:432530
- Map2k1: Original kegg element: gene;47;mmu:26395
- Prkcd: Original kegg element: gene;34;mmu:18751 mmu:18753
- Gnb2: Original kegg element: gene;18;mmu:100042311 mmu:100043318 mmu:100043507 mmu:100503710 mmu:14688 mmu:14693 mmu:14695 mmu:14696 mmu:14697 mmu:14699 mmu:14700 mmu:14701 mmu:14702 mmu:14704 mmu:14706 mmu:14707 mmu:14708 mmu:14709 mmu:14710 mmu:436049 mmu:64337 mmu:66066
- Ccl5: Original kegg element: gene;2;mmu:100039053 mmu:100039863 mmu:100504977 mmu:14825 mmu:15945 mmu:16963 mmu:17329 mmu:18829 mmu:20290 mmu:20292 mmu:20293 mmu:20295 mmu:20296 mmu:20297 mmu:20299 mmu:20300 mmu:20301 mmu:20302 mmu:20303 mmu:20304 mmu:20305 mmu:20306 mmu:20307 mmu:20308 mmu:20309 mmu:20310 mmu:20311 mmu:20312 mmu:20315 mmu:24047 mmu:541307 mmu:55985 mmu:56066 mmu:56221 mmu:56744 mmu:56838 mmu:57266 mmu:57349 mmu:65956 mmu:66102
- Nfkbib: Original kegg element: gene;55;mmu:18035 mmu:18036
- Grk5: Original kegg element: gene;23;mmu:110355 mmu:14772 mmu:14773 mmu:24013 mmu:26385
- RAP1B: Original kegg element: gene;32;mmu:109905 mmu:215449
- ARRB1: Original kegg element: gene;24;mmu:109689 mmu:216869
- Ikbkg: Original kegg element: gene;54;mmu:12675 mmu:16150 mmu:16151
- Adcy1: Original kegg element: gene;30;mmu:104110 mmu:104111 mmu:11512 mmu:11513 mmu:11514 mmu:11515 mmu:210044 mmu:224129 mmu:432530
- CCL20: Original kegg element: gene;2;mmu:100039053 mmu:100039863 mmu:100504977 mmu:14825 mmu:15945 mmu:16963 mmu:17329 mmu:18829 mmu:20290 mmu:20292 mmu:20293 mmu:20295 mmu:20296 mmu:20297 mmu:20299 mmu:20300 mmu:20301 mmu:20302 mmu:20303 mmu:20304 mmu:20305 mmu:20306 mmu:20307 mmu:20308 mmu:20309 mmu:20310 mmu:20311 mmu:20312 mmu:20315 mmu:24047 mmu:541307 mmu:55985 mmu:56066 mmu:56221 mmu:56744 mmu:56838 mmu:57266 mmu:57349 mmu:65956 mmu:66102
- Gng3: Original kegg element: gene;18;mmu:100042311 mmu:100043318 mmu:100043507 mmu:100503710 mmu:14688 mmu:14693 mmu:14695 mmu:14696 mmu:14697 mmu:14699 mmu:14700 mmu:14701 mmu:14702 mmu:14704 mmu:14706 mmu:14707 mmu:14708 mmu:14709 mmu:14710 mmu:436049 mmu:64337 mmu:66066
- Adcy6: Original kegg element: gene;30;mmu:104110 mmu:104111 mmu:11512 mmu:11513 mmu:11514 mmu:11515 mmu:210044 mmu:224129 mmu:432530
- Pik3cg: Original kegg element: gene;10;mmu:18706 mmu:18707 mmu:18708 mmu:18709 mmu:18710 mmu:30955 mmu:320207 mmu:74769
References:
- https://www.genome.jp/dbget-bin/www_bget?pathway:map04062. KEGG Pathway map04062